Organism: Thalassarche chlororhynchos. Proteins placed by automatic annotation (unreviewed entries).

Other members. Genes: Th_1 (THACHL_R10053, A0A7L3JNM4)

Pathway: dopamine biosynthesis (catecholamine biosynthesis) in Thalassarche chlororhynchos.
